Lipoprotein biosynthesis (signal peptide cleavage) in Ruegeria pomeroyi DSS-3

Class: Protein modification. Proteins placed by automatic annotation (unreviewed entries).

Other members. Genes: lspA (SPO3373, Q5LN39)
